Pathway: Integrin signaling - Pogonomyrmex barbatus (red harvester ant)
KEGG pathway pbar04518
Organism: Pogonomyrmex barbatus (red harvester ant) (Eukaryotes > Animals > Insects > Hymenoptera)
Genes are placed on KEGG's reference pathway by orthology. The organism may not use every step.

Interactions and regulation (reference wiring, genes placed by orthology):
wb group (wb, LanA, LanB1, LanB2) activates mys/105427860 [ITGB1].
Col4a1 group (Col4a1, 105432212 [COL2A], 105433512 [COL4A], 105423489 [COL9A]) activates mys/105427860 [ITGB1].
wb group activates mys/105427860 [ITGB1].
Col4a1 group activates mys/105427860 [ITGB1].
wb group activates mys/105427860 [ITGB1].
Tsp activates mys/105427860 [ITGB1].
wb group activates mys/105427860 [ITGB1].
105426688 [FBN1] activates mys/105427860 [ITGB1].
Tsp activates mys/105427860 [ITGB1].
Col4a1 group activates mys/105427860 [ITGB1].
Col4a1 group activates mys/105427860 [ITGB1].
wb group activates the complex of mys/105427860 [ITGB1] + mew.
Tsp activates mys/105427860 [ITGB1].
Tsp group (Col4a1, Tsp, wb, LanA, LanB1, LanB2, 105432212 [COL2A], 105433512 [COL4A], 105423489 [COL9A], 105426688 [FBN1]) activates the complex of mys/105427860 [ITGB1] + mew group (mew, 105427692 [ITGA9], 105427015 [ITGA8], 105427017 [ITGA8]).
The complex of mys/105427860 [ITGB1] + mew group activates cher/jbug, rhea, Pax, Actn, 105428004 [FERMT2], the complex of parvin + stck + Ilk, Fak and Src64B.
Pax activates 105423692 [ACTB_G1] group (105423692 [ACTB_G1], 105423694 [ACTB_G1], 105423695 [ACTB_G1], 105428683 [ACTB_G1], 105433827 [ACTB_G1]).
rhea activates 105423692 [ACTB_G1] group.
cher/jbug activates 105423692 [ACTB_G1] group.
The complex of parvin + stck + Ilk activates 105423692 [ACTB_G1] group.
Actn activates 105423692 [ACTB_G1] group.
Src64B activates Pi3K21B/Pi3K92E.
Pi3K21B/Pi3K92E indirectly activates Akt.
Akt activates Tor by phosphorylation.
Fak activates Pi3K21B/Pi3K92E.
Ilk inhibits 105429295 [GSK3B] by phosphorylation.
Ilk activates Akt by phosphorylation.
105429295 [GSK3B] inhibits arm by phosphorylation.
arm indirectly activates CycD.
Mtl/Rac1/105424183 [RAC1] indirectly activates 105423692 [ACTB_G1] group.
105427616 [CDC42]/105432027 [CDC42] indirectly activates 105423692 [ACTB_G1] group.
Egfr/105423752 [FLT1] binds dock.
dock binds stck.

Genes:
105432212: fibril-forming collagen alpha chain-like [K19719]
105433512: collagen alpha-6(IV) chain [K06237]
Col4a1 (105433513): LOW QUALITY PROTEIN: collagen alpha-5(IV) chain-like [K06237]
105423489: collagen alpha-3(IX) chain-like isoform X1 [K08131]
wb (105429888): laminin subunit alpha-1 isoform X1 [K05637]
LanA (105426527): laminin subunit alpha [K06240]
LanB1 (105431459): LOW QUALITY PROTEIN: laminin subunit beta-1-like [K05636]
LanB2 (105427491): laminin subunit gamma-1 [K05635]
mys (105426002): integrin beta-PS isoform X1 [K05719]
105427860: integrin beta-PS-like [K05719]
Tsp (105427393): uncharacterized protein LOC105427393 [K04659]
mew (105432654): integrin alpha-PS1 [K06583]
105427692: integrin alpha-9-like [K06585]
105426688: fibrillin-3 [K06825]
105427015: integrin alpha-8-like isoform X1 [K06584]
105427017: integrin alpha-8-like [K06584]
cher (105423174): filamin-A isoform X1 [K04437]
jbug (105425908): filamin-A [K04437]
rhea (105426421): LOW QUALITY PROTEIN: talin-1 [K06271]
Pax (105431522): paxillin isoform X1 [K05760]
Actn (105426241): alpha-actinin, sarcomeric isoform X1 [K05699]
105428004: unc-112-related protein-like [K17083]
parvin (105428717): beta-parvin [K06275]
Ilk (105424315): integrin-linked protein kinase [K06272; EC 2.7.11.1]
stck (105431430): LIM and senescent cell antigen-like-containing domain protein 1 isoform X1 [K23354]
105423692: actin-5, muscle-specific [K05692]
105423694: actin-5, muscle-specific [K05692]
105423695: actin, muscle [K05692]
105428683: actin-5C [K05692]
105433827: actin, clone 403-like [K05692]
Mtl (105422374): ras-related C3 botulinum toxin substrate 1 [K04392]
105424183: ras-like GTP-binding protein RhoL [K04392]
Rac1 (105431904): ras-related protein Rac1 [K04392]
105427616: cdc42 homolog [K04393]
105432027: cdc42 homolog [K04393]
105429295: LOW QUALITY PROTEIN: glycogen synthase kinase-3 beta [K03083; EC 2.7.11.26]
arm (105423714): armadillo segment polarity protein [K02105]
CycD (105427311): G1/S-specific cyclin-D2 [K10151]
Akt (105429603): RAC-beta serine/threonine-protein kinase [K04456; EC 2.7.11.1]
Tor (105424520): serine/threonine-protein kinase mTOR isoform X1 [K07203; EC 2.7.11.1]
Fak (105433628): uncharacterized protein LOC105433628 [K05725; EC 2.7.10.2]
Src64B (105433933): tyrosine-protein kinase Src64B [K05704; EC 2.7.10.2]
Pi3K92E (105432118): phosphatidylinositol 4,5-bisphosphate 3-kinase catalytic subunit delta isoform [K00922; EC 2.7.1.153]
Pi3K21B (105430848): LOW QUALITY PROTEIN: uncharacterized protein LOC105430848 [K02649]
Egfr (105427056): epidermal growth factor receptor isoform X1 [K04361; EC 2.7.10.1]
105423752: vascular endothelial growth factor receptor 1-like [K05096; EC 2.7.10.1]
dock (105427789): cytoplasmic protein NCK1 isoform X1 [K19862]
